Photosynthesis > calvin cycle > ribulose-1,5-bisphosphat carboxylase/oxygenase (RuBisCo) activity > RuBisCo regulation > lysine N-methyltransferase (RbcMT)
Tripterygium wilfordii, MapMan bin assignment (PLAZA 5.0)

Identifier: 1.2.1.3.1
Parent bin: Photosynthesis > calvin cycle > ribulose-1,5-bisphosphat carboxylase/oxygenase (RuBisCo) activity > RuBisCo regulation

Genes assigned to this bin (1):
- TWI79G0373
